Integrated stress response (ISR) signaling pathway - Pseudomonas agarici
KEGG pathway pagb04156
Organism: Pseudomonas agarici (Prokaryotes > Bacteria > other Gammaproteobacteria > Pseudomonas)
Projected from a reference pathway through KEGG orthologs, so not all of it need apply to this organism.
Only part of this genome's gene assignments is listed here.
Class: Cellular Processes > Cell growth and death

## Genes
- dnaK (AWM79_18505): molecular chaperone DnaK [K04043]
- groEL (AWM79_09525): chaperonin GroEL [K04077; EC 5.6.1.7]
